A KEGG organism pathway
Organism: Marinimicrobium sp. C6131 (Prokaryotes > Bacteria > other Gammaproteobacteria > Marinimicrobium)
The steps and any description are KEGG's general ones. This genome's genes are matched to them by orthology.

## Reaction sequence 1 (genes listed for only part of it)
1. Acetyl-CoA + Oxaloacetate <=> Citrate. Citrate + CoA <=> Acetyl-CoA + H2O + Oxaloacetate (R00351, EC 2.3.3.1). Catalysed by citrate synthase: OOT55_06685.
2. Citrate <=> cis-Aconitate. Citrate <=> cis-Aconitate + H2O (R01325, EC 4.2.1.3). Catalysed by aconitate hydratase: acnA (OOT55_02695); aconitate hydratase 2 / 2-methylisocitrate dehydratase: acnB (OOT55_05590).
3. cis-Aconitate <=> Isocitrate. Isocitrate <=> cis-Aconitate + H2O (R01900, EC 4.2.1.3). Catalysed by aconitate hydratase: acnA; aconitate hydratase 2 / 2-methylisocitrate dehydratase: acnB.
4. Isocitrate => Glyoxylate. Reaction R00479. No gene is listed for this step.
5. Acetyl-CoA + Glyoxylate => (S)-Malate. Reaction R00472 or R00473 then R10612. No gene is listed for this step.
6. (S)-Malate <=> Oxaloacetate. (S)-Malate + NAD+ <=> Oxaloacetate + NADH + H+ (R00342, EC 1.1.1.37). Catalysed by malate dehydrogenase: OOT55_06355.

## Further reactions
  Acetyl-CoA => Acetoacetyl-CoA. 2 Acetyl-CoA <=> CoA + Acetoacetyl-CoA (R00238, EC 2.3.1.9). Catalysed by acetyl-CoA C-acetyltransferase: OOT55_05160.
  2-Phosphoglycolate => Glycolate. 2-Phosphoglycolate + H2O <=> Glycolate + Orthophosphate (R01334, EC 3.1.3.18). Catalysed by phosphoglycolate phosphatase: OOT55_05490.
  Glycine => L-Serine. 5,10-Methylenetetrahydrofolate + Glycine + H2O <=> Tetrahydrofolate + L-Serine (R00945, EC 2.1.2.1). Catalysed by glycine hydroxymethyltransferase: OOT55_16730.
  D-Glycerate => 3-Phospho-D-glycerate. ATP + D-Glycerate <=> ADP + 3-Phospho-D-glycerate (R01514, EC 2.7.1.31). Catalysed by D-glycerate 3-kinase: OOT55_08825.
  Glycine => Ammonia. Glycine + Tetrahydrofolate + NAD+ <=> 5,10-Methylenetetrahydrofolate + Ammonia + CO2 + NADH + H+ (R01221, EC 1.4.1.27). Catalysed by glycine cleavage system P protein (glycine dehydrogenase): gcvP (OOT55_02660); dihydrolipoyl dehydrogenase: lpdA (OOT55_06650), lpdA (OOT55_17710); glycine cleavage system T protein (aminomethyltransferase): gcvT (OOT55_15350); glycine cleavage system H protein: gcvH (OOT55_15345).
  L-Glutamate => L-Glutamine. ATP + L-Glutamate + Ammonia <=> ADP + Orthophosphate + L-Glutamine (R00253, EC 6.3.1.2). Catalysed by glutamine synthetase: glnA (OOT55_15975).
  Acetate => Acetyl-CoA. ATP + Acetate + CoA <=> AMP + Diphosphate + Acetyl-CoA (R00235, EC 6.2.1.1). Catalysed by acetyl-CoA synthetase: acs (OOT55_16770).
  4-Hydroxy-2-oxoglutarate <=> Pyruvate + Glyoxylate (R00470, EC 4.1.3.42). Catalysed by 2-dehydro-3-deoxyphosphogluconate aldolase / (4S)-4-hydroxy-2-oxoglutarate aldolase: OOT55_02970.
  N-Formylderivatives => Formate. Formamide + H2O <=> Formate + Ammonia (R00524, EC 3.5.1.49). Catalysed by formamidase: OOT55_08405.
  N-Formylderivatives => Formate. 10-Formyltetrahydrofolate + H2O <=> Formate + Tetrahydrofolate (R00944, EC 3.5.1.10). Catalysed by formyltetrahydrofolate deformylase: purU (OOT55_08135).
  meso-Tartaric acid <=> 2-Hydroxy-3-oxosuccinate. meso-Tartaric acid + NAD+ <=> 2-Hydroxy-3-oxosuccinate + NADH + H+ (R02545, EC 1.1.1.93). Catalysed by tartrate dehydrogenase/decarboxylase / D-malate dehydrogenase: OOT55_05680.
  (R,R)-Tartaric acid <=> 2-Hydroxy-3-oxosuccinate. (R,R)-Tartaric acid + NAD+ <=> 2-Hydroxy-3-oxosuccinate + NADH + H+ (R06180, EC 1.1.1.93). Catalysed by tartrate dehydrogenase/decarboxylase / D-malate dehydrogenase: OOT55_05680.

## Compounds on the reference map, across all species
Oxygen; CO2; Ammonia; Pyruvate; Acetyl-CoA; L-Glutamate; 2-Oxoglutarate; Hydrogen peroxide; Acetate; Oxaloacetate; Glycine; Succinate; Glyoxylate; Formate; L-Glutamine; L-Serine; Succinyl-CoA; Propanoyl-CoA; Glycerone phosphate; Butanoyl-CoA; (S)-Malate; Citrate; Glycolate; Hydroxypyruvate; 3-Phospho-D-glycerate; Oxalate; D-Glycerate; Glycolaldehyde; Isocitrate; Oxalyl-CoA; Acetoacetyl-CoA; cis-Aconitate; meso-Tartaric acid; 2-Phospho-D-glycerate; (S)-Methylmalonyl-CoA; Formyl-CoA; Crotonoyl-CoA; Pentanoyl-CoA; (R,R)-Tartaric acid; Dihydroxyfumarate; 2-Phosphoglycolate; 4-Hydroxy-2-oxoglutarate; 2-Hydroxy-3-oxopropanoate; D-Ribulose 1,5-bisphosphate; (R)-Methylmalonyl-CoA; Ethylene glycol; Mesaconate; 3-Ethylmalate; 3-Oxalomalate; 3-Propylmalate; Formyl phosphate; 2-Hydroxy-3-oxoadipate; 2-Hydroxy-3-oxosuccinate; trans-2,3-Epoxysuccinate; (R)-3-Hydroxybutanoyl-CoA; L-threo-3-Methylaspartate; L-Malyl-CoA; L-erythro-3-Methylmalyl-CoA; 2-Methylfumaryl-CoA; N-Formylderivatives; (2S)-Ethylmalonyl-CoA; (2S)-Methylsuccinyl-CoA; (2R)-Ethylmalonyl-CoA; D-Ribulose 1-phosphate

The pathway described above: Glyoxylate and dicarboxylate metabolism - Marinimicrobium sp. C6131
KEGG pathway mke00630
Class: Metabolism > Carbohydrate metabolism

## Modules complete in this genome
  Glycine cleavage system (M00621)

## Related pathways
  Glycolysis / Gluconeogenesis; Citrate cycle (TCA cycle); Pentose phosphate pathway; Ascorbate and aldarate metabolism; Fatty acid degradation; Purine metabolism; Alanine, aspartate and glutamate metabolism; Glycine, serine and threonine metabolism; Pyruvate metabolism; Carbon fixation by Calvin cycle; Vitamin B6 metabolism; Nitrogen metabolism
